# Skap1
Organism: Mus musculus (translated from human by orthology)
Identifier: Q3UUV5
Protein name: Src kinase-associated phosphoprotein 1

Regulation collected from pathway and interaction resources:
Fyn (Tyrosine-protein kinase Fyn) activates Skap1 [BioGRID, HINT, HPRD, NetPath, PhosphoPoint, PhosphoSite, SPIKE, Wang, dbPTM, iPTMnet, phosphoELM; PMID 12171928, 10856234, 9195899, 11909961, 16461356, 16713569, 19690332]
Lck (Proto-oncogene tyrosine-protein kinase LCK) acts on Skap1 [HPRD, NetPath, PhosphoPoint, SPIKE, Wang; PMID 9195899]
Lyn (Tyrosine-protein kinase Lyn) acts on Skap1 [HPRD, NetPath, PhosphoPoint; PMID 9195899]
Ptprc (Receptor-type tyrosine-protein phosphatase C) activates Skap1 [DEPOD, HPRD, HPRD-phos, Lit-BM-17, NetPath, SIGNOR, SPIKE, Wang; PMID 11909961]
Src (Proto-oncogene tyrosine-protein kinase Src) acts on Skap1 [HPRD, Li2012, NetPath, PhosphoPoint; PMID 9195899]
Signalling regulators without a cited paper, each activates Skap1: Cdk1, Csnk1e, Mapk14 [Wang]
Ar (Androgen receptor) regulates transcription of Skap1 [HTRIdb; PMID 20610535]
Foxp3 (Forkhead box protein P3) regulates transcription of Skap1 [HTRIdb; PMID 20554955]
Phosphorylation at Tyr221 by Fyn [KEA, PhosphoSite, phosphoELM; PMID 11909961]
Dephosphorylation at Tyr237 by Ptprc [SIGNOR; PMID 11909961]
Phosphorylation at Tyr268 by Fyn [dbPTM; PMID 19690332]
Phosphorylation at Tyr295 by Fyn [PhosphoSite]
Binding partners, no direction known: Fyb1 [DOMINO, HINT, HPRD, IntAct, Lit-BM-17, SPIKE; PMID 16461356, 9671755, 9748251, 19798671]; Grb2 [HPRD, NetPath, SPIKE, Wang; PMID 12171928]; Pram1 [HuRI, IntAct; PMID 25416956, 31515488]; Rasgrp1 [NetPath, SPIKE; PMID 17658605]